# Croceicoccus marinus E4A9

Carbohydrate-active enzymes of this genome, by CAZy family (locus or protein name [GenBank protein]).
Taxonomy ID: 450378
Lineage: cellular organisms; Bacteria; Pseudomonadati; Pseudomonadota; Alphaproteobacteria; Sphingomonadales; Erythrobacteraceae; Croceicoccus
Glycoside Hydrolases (GH) in 61 proteins; GlycosylTransferases (GT) in 36 proteins; Polysaccharide Lyases (PL) in 1 proteins; Carbohydrate Esterases (CE) in 2 proteins; Carbohydrate-Binding Modules (CBM) in 8 proteins

GH2+CBM57
  A9D14_15915 [ARU18147.1]
GH3
  A9D14_16980 [ARU18002.1]
  A9D14_10605 [ARU17444.1]
  A9D14_07200 [ARU16016.1]
  A9D14_17325 [ARU18060.1]
  A9D14_07925 [ARU16138.1]
  A9D14_15950 [ARU18149.1]
  A9D14_07205 [ARU16017.1]
  A9D14_10980 [ARU16608.1]
  A9D14_07145 [ARU16007.1]
GH5
  A9D14_07150 [ARU16008.1]
  A9D14_07180 [ARU16013.1]
GH8
  A9D14_15490 [ARU17764.1]
GH10
  A9D14_07210 [ARU16018.1]
GH13
  A9D14_17065 [ARU18015.1]
  A9D14_18565 [ARU18477.1]
  A9D14_17035 [ARU18185.1]
  A9D14_17040 [ARU18186.1]
GH15
  A9D14_18000 [ARU18252.1]
  A9D14_01240 [ARU17149.1]
  A9D14_07100 [ARU15999.1]
GH23
  A9D14_04965 [ARU15651.1]
  A9D14_00580 [ARU17134.1]
  A9D14_06765 [ARU17310.1]
  A9D14_02200 [ARU15207.1]
GH24
  A9D14_12065 [ARU16772.1]
GH25
  A9D14_02720 [ARU15291.1]
GH27
  A9D14_16550 [ARU17926.1]
GH27+CBM51
  A9D14_04555 [ARU15583.1]
GH29
  A9D14_16925 [ARU17995.1]
GH31
  A9D14_18580 [ARU18479.1]
  A9D14_16975 [ARU18001.1]
GH35
  A9D14_16970 [ARU18000.1]
GH39
  A9D14_04670 (fragment) [ARU15603.1]
  β-glucosidase (CmGH1; A9D14_15590) [ARU17782.1]
GH43
  A9D14_17025 [ARU18010.1]
  A9D14_05790 [ARU15783.1]
  A9D14_05795 [ARU15784.1]
  A9D14_01630 [ARU15108.1]
  A9D14_05605 [ARU17280.1]
GH43+CBM91
  A9D14_07155 [ARU17320.1]
  A9D14_04550 [ARU17244.1]
  A9D14_15780 [ARU18142.1]
GH51
  A9D14_05590 [ARU15748.1]
  A9D14_01625 [ARU15107.1]
GH65
  A9D14_19195 [ARU18448.1]
GH67
  A9D14_07195 [ARU17321.1]
GH74
  A9D14_16965 (fragment) [ARU18183.1]
GH77
  A9D14_17060 [ARU18014.1]
GH95
  A9D14_05585 [ARU17279.1]
GH102
  A9D14_14295 [ARU17575.1]
GH103
  A9D14_06540 [ARU17304.1]
GH106
  A9D14_15855 [ARU18144.1]
GH130
  A9D14_17860 [ARU18462.1]
  A9D14_01195 [ARU17145.1]
GH141
  A9D14_05595 [ARU15749.1]
GH142
  A9D14_05780 [ARU15781.1]
GH171
  A9D14_07835 [ARU17339.1]
GT2
  A9D14_14140 [ARU17094.1]
  A9D14_09550 [ARU16389.1]
  A9D14_08560 [ARU16238.1]
  A9D14_06965 [ARU15977.1]
  A9D14_11600 [ARU16707.1]
  A9D14_15505 [ARU17767.1]
  A9D14_09530 [ARU16385.1]
  A9D14_10960 [ARU16604.1]
  A9D14_11555 [ARU16698.1]
  A9D14_14110 [ARU17090.1]
GT2+GT2
  A9D14_11575 [ARU16702.1]
GT4
  A9D14_15710 [ARU17800.1]
  A9D14_13805 [ARU17042.1]
  A9D14_02035 [ARU15176.1]
  A9D14_01190 [ARU15045.1]
  A9D14_17845 (fragment) [ARU18226.1]
  A9D14_15690 [ARU18140.1]
  A9D14_00105 [ARU14858.1]
  A9D14_11525 [ARU16694.1]
  A9D14_09545 [ARU16388.1]
  A9D14_11660 [ARU17474.1]
  A9D14_11635 [ARU17473.1]
  A9D14_08755 [ARU17373.1]
GT20
  A9D14_05985 [ARU15816.1]
  A9D14_07095 [ARU15998.1]
GT28
  A9D14_10415 [ARU16522.1]
GT51
  A9D14_01925 [ARU15161.1]
  A9D14_01780 [ARU15135.1]
  A9D14_12635 [ARU16858.1]
  A9D14_12985 [ARU16914.1]
  A9D14_05230 [ARU15690.1]
GT107
  A9D14_11520 [ARU16693.1]
GT119
  A9D14_06330 [ARU15870.1]
  A9D14_10420 [ARU16523.1]
GTnc
  A9D14_14115 [ARU17570.1]
  A9D14_08920 [ARU16292.1]
PL1
  A9D14_15760 [ARU17810.1]
CE12
  A9D14_15750 [ARU17808.1]
CE20
  A9D14_07175 [ARU16012.1]
CBM48+GH13
  A9D14_17055 [ARU18187.1]
  A9D14_17050 [ARU18013.1]
  A9D14_17045 [ARU18012.1]